L-arabinan degradation in Adhaeribacter pallidiroseus

Class: Glycan metabolism. Proteins placed by automatic annotation (unreviewed entries).

Other members. Genes: AHMF7616_02328 (A0A369QHF3)
